7-cyano-7-deazaguanine biosynthesis in Mangrovimicrobium sediminis

Class: Purine metabolism. Proteins placed by automatic annotation (unreviewed entries).

Member: 6-carboxytetrahydropterin synthase (EC 4.1.2.50). Genes: E4634_15365 (A0A4Z0LXE8), queD (E4634_05895, A0A4Z0M5G3)
  7,8-dihydroneopterin 3'-triphosphate + H2O = 6-carboxy-5,6,7,8-tetrahydropterin + triphosphate + acetaldehyde + 2 H(+) [RHEA:27966]
Member: 7-carboxy-7-deazaguanine synthase (EC 4.3.99.3). Genes: queE (E4634_03150, A0A4Z0M7T6)
  6-carboxy-5,6,7,8-tetrahydropterin + H(+) = 7-carboxy-7-carbaguanine + NH4(+) [RHEA:27974]
Member: 7-cyano-7-deazaguanine synthase (EC 6.3.4.20). Genes: queC (E4634_03155, A0A4Z0M7S7)
  7-carboxy-7-carbaguanine + NH4(+) + 2 ATP = 7-cyano-7-carbaguanine + 2 AMP + 2 diphosphate + 2 H(+) [RHEA:27982]
